# Vesicle trafficking > post-Golgi trafficking > clathrin coated vesicle (CCV) machinery > CCV accessory factor activities

Organism: Zostera marina
Source: MapMan bin assignment (PLAZA 5.0)

Vesicle trafficking > post-Golgi trafficking > clathrin coated vesicle (CCV) machinery > CCV accessory factor activities > adaptor protein (ECA1/2) (2):
Zosma03g19050, Zosma04g21870

Vesicle trafficking > post-Golgi trafficking > clathrin coated vesicle (CCV) machinery > CCV accessory factor activities > regulatory protein (MTV1) (2):
Zosma04g09550 Zosma01g21030

Vesicle trafficking > post-Golgi trafficking > clathrin coated vesicle (CCV) machinery > CCV accessory factor activities > clathrin uncoating protein (AUL) (3):
Zosma03g29510, Zosma06g06440, Zosma01g19840

Vesicle trafficking > post-Golgi trafficking > clathrin coated vesicle (CCV) machinery > CCV accessory factor activities > clathrin assembly protein (PICALM9) (1):
- Zosma06g24390

Identifier: 22.3.1.8
Parent bin: Vesicle trafficking > post-Golgi trafficking > clathrin coated vesicle (CCV) machinery
Child terms with annotated genes: Vesicle trafficking > post-Golgi trafficking > clathrin coated vesicle (CCV) machinery > CCV accessory factor activities > adaptor protein (ECA1/2) (2); Vesicle trafficking > post-Golgi trafficking > clathrin coated vesicle (CCV) machinery > CCV accessory factor activities > regulatory protein (MTV1) (2); Vesicle trafficking > post-Golgi trafficking > clathrin coated vesicle (CCV) machinery > CCV accessory factor activities > clathrin uncoating protein (AUL) (3); Vesicle trafficking > post-Golgi trafficking > clathrin coated vesicle (CCV) machinery > CCV accessory factor activities > clathrin assembly protein (PICALM9) (1)
